Pathway: Teichoic acid biosynthesis - Shewanella halifaxensis
KEGG pathway shl00552
Organism: Shewanella halifaxensis (Prokaryotes > Bacteria > other Gammaproteobacteria > Shewanella)
Projected from a reference pathway through KEGG orthologs, so not all of it need apply to this organism.
Class: Metabolism > Glycan biosynthesis and metabolism

[Reactions]
- di-trans,poly-cis-Undecaprenyl diphosphate => di-trans,poly-cis-Undecaprenyl phosphate. di-trans,poly-cis-Undecaprenyl diphosphate + H2O <=> di-trans,poly-cis-Undecaprenyl phosphate + Orthophosphate (R05627, EC 3.6.1.27). Catalysed by undecaprenyl-diphosphatase: Shal_1013.
- UDP-N-acetyl-D-glucosamine + di-trans,poly-cis-Undecaprenyl phosphate => N-Acetyl-alpha-D-glucosaminyl-diphospho-ditrans,octacis-undecaprenol. UDP-N-acetyl-D-glucosamine + di-trans,poly-cis-Undecaprenyl phosphate <=> N-Acetyl-alpha-D-glucosaminyl-diphospho-ditrans,octacis-undecaprenol + UMP (R12859, EC 2.7.8.33). Catalysed by UDP-GlcNAc:undecaprenyl-phosphate/decaprenyl-phosphate GlcNAc-1-phosphate transferase: Shal_1498, Shal_1499.
